Glycine biosynthesis in Paenibacillus whitsoniae

Class: Amino-acid biosynthesis. Proteins placed by automatic annotation (unreviewed entries).

Sub-pathway: glycine from L-serine
Step 1 of 1: glycine hydroxymethyltransferase (EC 2.1.2.1). Genes: glyA (EJQ19_14580, A0A430JDA5)
  (6R)-5,10-methylene-5,6,7,8-tetrahydrofolate + glycine + H2O = (6S)-5,6,7,8-tetrahydrofolate + L-serine [RHEA:15481]
